Citric Acid Cycle in Pseudospirillum japonicum DSM 7165
Subsystem of EMBL GEMs Pseudospirillum japonicum DSM 7165, a genome-scale metabolic model of Pseudospirillum japonicum DSM 7165. It holds 13 reactions and 16 genes.
The model file names no subsystems; reactions are grouped by the subsystem or pathway that their identifiers have in BiGG, VMH, KEGG or MetaCyc, so a group may be only a fragment of its pathway.

- CoA + S Succinyldihydrolipoamide => Succinyl-CoA + Dihydrolipoamide in the cytosol. Oxoglutarate dehydrogenase (dihydrolipoamide S-succinyltransferase) (EC 2.3.1.61), encoded by WP_093308240.1.
- ATP + CoA + Succinate <=> ADP + Phosphate + Succinyl-CoA in the cytosol. Succinyl-CoA synthetase (ADP-forming) (EC 6.2.1.5), encoded by WP_093308237.1 and WP_093308238.1.
- Fumarate + H2O <=> L-Malate in the cytosol. Fumarase (EC 4.2.1.2), encoded by WP_093310839.1.
- L-Malate + NAD+ <=> H+ + NADH + Oxaloacetate in the cytosol. Malate dehydrogenase (EC 1.1.1.37), encoded by WP_093309538.1.
- Acetyl-CoA + H2O + Oxaloacetate => Citrate + CoA + H+ in the cytosol. Citrate synthase (EC 2.3.3.3), encoded by WP_093308246.1.
- Citrate <=> Isocitrate in the cytosol. Aconitase (EC 4.2.1.3), encoded by WP_093307819.1.
- Cis-Aconitate + H2O <=> Isocitrate in the cytosol. Aconitase (half-reaction B, Isocitrate hydro-lyase) (EC 4.2.1.3), encoded by WP_093307819.1.
- Isocitrate + NADP+ <=> 2-Oxoglutarate + CO2 + NADPH in the cytosol. Isocitrate dehydrogenase (NADP) (EC 1.1.1.42), encoded by WP_093308548.1 or WP_093310249.1.
- 2-Oxoglutarate + CoA + NAD+ => CO2 + NADH + Succinyl-CoA in the cytosol. 2-Oxogluterate dehydrogenase (EC 2.3.1.61), encoded by WP_093308239.1 and WP_093308240.1 and WP_093308241.1.
- Citrate <=> Cis-Aconitate + H2O in the cytosol. Aconitase (half-reaction A, Citrate hydro-lyase) (EC 4.2.1.3), encoded by WP_093307819.1.
- L-Malate + Ubiquinone-8 => Oxaloacetate + Ubiquinol-8 in the cytosol. Malate dehydrogenase (ubiquinone 8 as acceptor), encoded by WP_093311357.1.
- L-Malate + Menaquinone 8 => Menaquinol 8 + Oxaloacetate in the cytosol. Malate dehydrogenase (menaquinone 8 as acceptor), encoded by WP_093311357.1.
- FADH2 + Fumarate => FAD + Succinate in the cytosol. Succinate dehydrogenase (EC 1.3.5.1), encoded by WP_093308242.1 and WP_093308243.1 and WP_093308244.1 and WP_093308245.1.

Genes: WP_093307819.1, WP_093308240.1, WP_093308239.1, WP_093308241.1, WP_093308246.1, WP_093310839.1, WP_093308548.1, WP_093310249.1, WP_093309538.1, WP_093311357.1, WP_093308242.1, WP_093308243.1, WP_093308244.1, WP_093308245.1, WP_093308237.1, WP_093308238.1